# Butanoate metabolism - Thermococcus cleftensis
KEGG pathway thm00650
Organism: Thermococcus cleftensis (Prokaryotes > Archaea > Methanobacteriota > Thermococcus)
Genes are placed on KEGG's reference pathway by orthology. The organism may not use every step.
Class: Metabolism > Carbohydrate metabolism

[Reactions]
  Acetyl-CoA <=> Acetoacetyl-CoA. 2 Acetyl-CoA <=> CoA + Acetoacetyl-CoA (R00238, EC 2.3.1.9). Catalysed by acetyl-CoA C-acetyltransferase: CL1_1404.
  Acetoacetyl-CoA + Acetyl-CoA => (S)-3-Hydroxy-3-methylglutaryl-CoA. (S)-3-Hydroxy-3-methylglutaryl-CoA + CoA <=> Acetyl-CoA + H2O + Acetoacetyl-CoA (R01978, EC 2.3.3.10). Catalysed by hydroxymethylglutaryl-CoA synthase: CL1_1403.
  4-Aminobutanoate <=> Succinate semialdehyde. 4-Aminobutanoate + 2-Oxoglutarate <=> Succinate semialdehyde + L-Glutamate (R01648, EC 2.6.1.19). Catalysed by 4-aminobutyrate aminotransferase: CL1_0205, CL1_1122.
  Pyruvate => (S)-2-Acetolactate. (S)-2-Acetolactate + CO2 <=> 2 Pyruvate (R00226, EC 2.2.1.6). Catalysed by acetolactate synthase I/III small subunit: CL1_1427.
  Pyruvate => Acetyl-CoA. 2 Reduced ferredoxin + Acetyl-CoA + CO2 + 2 H+ <=> 2 Oxidized ferredoxin + Pyruvate + CoA (R01196, EC 1.2.7.1, 1.2.7.11). Catalysed by pyruvate ferredoxin oxidoreductase alpha subunit: CL1_1244; pyruvate ferredoxin oxidoreductase beta subunit: CL1_1243; pyruvate ferredoxin oxidoreductase delta subunit: CL1_1245; 2-oxoglutarate/2-oxoacid ferredoxin oxidoreductase subunit alpha: CL1_0009, CL1_0012; 2-oxoglutarate/2-oxoacid ferredoxin oxidoreductase subunit beta: CL1_0008, CL1_0011; 2-oxoisovalerate/pyruvate ferredoxin oxidoreductase gamma subunit: CL1_1249.
  Maleic acid <=> Fumarate (R01087, EC 5.2.1.1). Catalysed by maleate isomerase: CL1_1658.
  Glutaconyl-1-CoA => Crotonoyl-CoA. Glutaconyl-1-CoA <=> Crotonoyl-CoA + CO2 (R03028, EC 1.3.8.6, 7.2.4.5). Catalysed by carboxybiotin decarboxylase: CL1_0657; glutaconyl-CoA/methylmalonyl-CoA decarboxylase subunit gamma: CL1_0656; glutaconyl-CoA/methylmalonyl-CoA decarboxylase subunit delta: CL1_0655.
